AGORA2 Bacteroides caccae ERR2221107: Pyrimidine catabolism
Organism: Bacteroides caccae ERR2221107
9 reactions and 7 genes.

1. DCMP Deaminase, EC 3.5.4.12
   dCMP + Water + proton <-> dUMP + Ammonium  (cytosol)
   Genes: ERR2221107.contigs.RAST.CDS.4501

2. 5-Nucleotidase (dUMP), EC 3.1.3.5, 3.1.3.89
   dUMP + Water -> Deoxyuridine + hydrogenphosphate  (cytosol)
   Genes: (ERR2221107.contigs.RAST.CDS.1420 or ERR2221107.contigs.RAST.CDS.3118 or ERR2221107.contigs.RAST.CDS.1419) or ERR2221107.contigs.RAST.CDS.4326

3. DUTP Diphosphatase, EC 3.6.1.-, 3.6.1.23, 3.6.1.9
   dUTP + Water -> dUMP + proton + Diphosphate  (cytosol)
   Genes: ERR2221107.contigs.RAST.CDS.2567

4. 5-Nucleotidase (UMP), EC 3.1.3.5
   Water + UMP -> hydrogenphosphate + Uridine  (cytosol)
   Genes: ERR2221107.contigs.RAST.CDS.3118 or ERR2221107.contigs.RAST.CDS.1420 or ERR2221107.contigs.RAST.CDS.1419

5. 5-Nucleotidase (dCMP), EC 3.1.3.5, 3.1.3.89
   dCMP + Water -> Deoxycytidine + hydrogenphosphate  (cytosol)
   Genes: ERR2221107.contigs.RAST.CDS.1419 or ERR2221107.contigs.RAST.CDS.1420 or ERR2221107.contigs.RAST.CDS.3118

6. Deoxycytidine Deaminase, EC 3.5.4.5
   Deoxycytidine + Water + proton -> Deoxyuridine + Ammonium  (cytosol)
   Genes: ERR2221107.contigs.RAST.CDS.208

7. 5-Nucleotidase (CMP), EC 3.1.3.5, 3.1.3.91
   CMP + Water -> Cytidine + hydrogenphosphate  (cytosol)
   Genes: ERR2221107.contigs.RAST.CDS.1419 or ERR2221107.contigs.RAST.CDS.3118 or ERR2221107.contigs.RAST.CDS.1420

8. Cytidine Deaminase, EC 3.5.4.5
   Cytidine + Water + proton -> Ammonium + Uridine  (cytosol)
   Genes: ERR2221107.contigs.RAST.CDS.208

9. 5-Nucleotidase (dTMP), EC 3.1.3.35, 3.1.3.5, 3.1.3.89
   dTMP + Water -> hydrogenphosphate + Thymidine  (cytosol)
   Genes: ERR2221107.contigs.RAST.CDS.1420 or ERR2221107.contigs.RAST.CDS.3118 or ERR2221107.contigs.RAST.CDS.1419

Genes: ERR2221107.contigs.RAST.CDS.208, ERR2221107.contigs.RAST.CDS.4501, ERR2221107.contigs.RAST.CDS.2567, ERR2221107.contigs.RAST.CDS.1420, ERR2221107.contigs.RAST.CDS.3118, ERR2221107.contigs.RAST.CDS.1419, ERR2221107.contigs.RAST.CDS.4326